Glycine biosynthesis in Rodentibacter genomosp. 1

Class: Amino-acid biosynthesis. Proteins placed by automatic annotation (unreviewed entries).

Sub-pathway: glycine from L-serine
Step 1 of 1: glycine hydroxymethyltransferase (EC 2.1.2.1). Genes: glyA (BKK54_06990, A0A1V3J512)
  (6R)-5,10-methylene-5,6,7,8-tetrahydrofolate + glycine + H2O = (6S)-5,6,7,8-tetrahydrofolate + L-serine [RHEA:15481]
